Pathway: Carbohydrate digestion and absorption - Petaurus breviceps papuanus (sugar glider)
KEGG pathway pbrv04973
Organism: Petaurus breviceps papuanus (sugar glider) (Eukaryotes > Animals > Mammals > other Metatheria)
Derived from the reference map by orthology, which does not show that the pathway is active here.
Class: Organismal Systems > Digestive system

Interactions and regulation (reference wiring, genes placed by orthology):
* D-Fructose activates PIK3R2 group (PIK3R2, PIK3R1, PIK3CB, PIK3CD, PIK3CA, 138165020 [PIK3R1_2_3], 138165383 [PIK3R1_2_3]).
* PIK3R2 group activates Phosphatidylinositol-3,4,5-trisphosphate.
* Phosphatidylinositol-3,4,5-trisphosphate activates AKT3/AKT2/AKT1.
* AKT3/AKT2/AKT1 indirectly activates 138153837 [SLC2A5].
* PLCB4 group (PLCB4, PLCB1, PLCB3, PLCB2, 138164108 [PLCB]) activates Diacylglycerol.
* Diacylglycerol activates PRKCB.
* PRKCB indirectly activates SLC2A2.

Genes:
* HK1 (138148651): hexokinase [K00844; EC 2.7.1.1]
* 138148653: hexokinase [K00844; EC 2.7.1.1]
* HK2 (138152146): hexokinase [K00844; EC 2.7.1.1]
* HK3 (138153392): hexokinase [K00844; EC 2.7.1.1]
* PIK3CB (138142833): phosphatidylinositol-4,5-bisphosphate 3-kinase catalytic subunit alpha/beta/delta [K00922; EC 2.7.1.153]
* PIK3CD (138154225): phosphatidylinositol-4,5-bisphosphate 3-kinase catalytic subunit alpha/beta/delta [K00922; EC 2.7.1.153]
* PIK3CA (138174464): phosphatidylinositol-4,5-bisphosphate 3-kinase catalytic subunit alpha/beta/delta [K00922; EC 2.7.1.153]
* G6PC3 (138143189): glucose-6-phosphatase [K01084; EC 3.1.3.9]
* G6PC1 (138145929): glucose-6-phosphatase [K01084; EC 3.1.3.9]
* G6PC2 (138155181): glucose-6-phosphatase [K01084; EC 3.1.3.9]
* 138162932: alpha-amylase 1B [K01176; EC 3.2.1.1]
* SI (138157869): sucrase-isomaltase [K01203; EC 3.2.1.48, 3.2.1.10]
* LCT (138146120): lactase-phlorizin hydrolase [K01229; EC 3.2.1.108, 3.2.1.62]
* FXYD2 (138148233): sodium/potassium-transporting ATPase subunit gamma (FXYD domain-containing ion transport regulator 2) [K01538]
* ATP1A2 (138141977): sodium/potassium-transporting ATPase subunit alpha [K01539; EC 7.2.2.13]
* 138141978: sodium/potassium-transporting ATPase subunit alpha [K01539; EC 7.2.2.13]
* ATP1A3 (138161887): sodium/potassium-transporting ATPase subunit alpha [K01539; EC 7.2.2.13]
* ATP1A1 (138162812): sodium/potassium-transporting ATPase subunit alpha [K01539; EC 7.2.2.13]
* ATP1B1 (138166251): sodium/potassium-transporting ATPase subunit beta [K01540]
* ATP1B4 (138172391): sodium/potassium-transporting ATPase subunit beta [K01540]
* ATP1B2 (138173978): sodium/potassium-transporting ATPase subunit beta [K01540]
* ATP1B3 (138174374): sodium/potassium-transporting ATPase subunit beta [K01540]
* PIK3R2 (138143450): phosphoinositide-3-kinase regulatory subunit alpha/beta/delta [K02649]
* 138165020: phosphoinositide-3-kinase regulatory subunit alpha/beta/delta [K02649]
* 138165383: phosphoinositide-3-kinase regulatory subunit alpha/beta/delta [K02649]
* PIK3R1 (138167502): phosphoinositide-3-kinase regulatory subunit alpha/beta/delta [K02649]
* AKT3 (138143237): (RefSeq) RAC-gamma serine\/threonine-protein kinase [K04456; EC 2.7.11.1]
* AKT2 (138154252): (RefSeq) RAC-beta serine\/threonine-protein kinase [K04456; EC 2.7.11.1]
* AKT1 (138173755): (RefSeq) RAC-alpha serine\/threonine-protein kinase isoform X1 [K04456; EC 2.7.11.1]
* TAS1R2 (138154001): taste receptor type 1 member 2 [K04625]
* TAS1R3 (138153987): taste receptor type 1 member 3 [K04626]
* CACNA1D (138158247): voltage-dependent calcium channel L type alpha-1D [K04851]
* PLCB4 (138144117): phosphatidylinositol phospholipase C, beta [K05858; EC 3.1.4.11]
* PLCB1 (138144134): phosphatidylinositol phospholipase C, beta [K05858; EC 3.1.4.11]
* PLCB3 (138144804): phosphatidylinositol phospholipase C, beta [K05858; EC 3.1.4.11]
* 138164108: phosphatidylinositol phospholipase C, beta [K05858; EC 3.1.4.11]
* PLCB2 (138175384): phosphatidylinositol phospholipase C, beta [K05858; EC 3.1.4.11]
* SLC2A2 (138157885): MFS transporter, SP family, solute carrier family 2 (facilitated glucose transporter), member 2 [K07593]
* 138153837: MFS transporter, SP family, solute carrier family 2 (facilitated glucose/fructose transporter), member 5 [K08143]
* SLC37A4 (138145046): MFS transporter, OPA family, solute carrier family 37 (glycerol-6-phosphate transporter), member 4 [K08171]
* MGAM (138160684): maltase-glucoamylase [K12047; EC 3.2.1.20, 3.2.1.3]
* 138171343: solute carrier family 5 (sodium/glucose cotransporter), member 1 [K14158]
* PRKCB (138175800): (RefSeq) protein kinase C beta type isoform X1 [K19662; EC 2.7.11.13]
